DNA replication in Diaporthe ampelina

Class: Genetic information processing. Proteins placed by automatic annotation (unreviewed entries).

Member: ribonucleoside-diphosphate reductase (EC 1.17.4.1). Genes: UCDDA912_g01908 (A0A0G2IEL3)
  a 2'-deoxyribonucleoside 5'-diphosphate + [thioredoxin]-disulfide + H2O = a ribonucleoside 5'-diphosphate + [thioredoxin]-dithiol [RHEA:23252]
